Organism: Ostreococcus lucimarinus
Source: MapMan bin assignment (Mercator4 X4, Ensembl Plants 39)

Genes assigned to this bin (2):
- OSTLU_13420 (hypothetical protein)
- OSTLU_43847 (hypothetical protein)

MapMan bin: Carbohydrate metabolism > nucleotide sugar biosynthesis > GDP-L-fucose synthesis > de novo biosynthesis > GDP-D-mannose 4,6-dehydratase
Identifier: 3.8.2.1.1
Parent bin: Carbohydrate metabolism > nucleotide sugar biosynthesis > GDP-L-fucose synthesis > de novo biosynthesis
